Organism: Mus musculus (translated from human by orthology)
Evidence: text mining, prediction, high-throughput screens or automatic expansion of pathway diagrams; not curated as such by hand

Text-mined or predicted regulation:
1. Ar (Androgen receptor) regulates transcription of [this gene product] [HTRIdb, RegNetwork, TRED, DoRothEA confidence D; PMID 20610535]
2. Tfap2b (Transcription factor AP-2-beta) induces transcription of [this gene product] [ExTRI, RegNetwork, TRED, DoRothEA confidence D; PMID 15670593]
3. Transcription factors without a cited paper, each regulates transcription of [this gene product]: Cebpa, E2f1, Egr1, Fos, Foxa1, Gata2, Gata3, Hnf4a, Stat1, Tfap2c, Znf263 [PAZAR, DoRothEA confidence D]; Ets1, Runx1 [ARACNe-GTEx, PAZAR, DoRothEA confidence D]; Rela [ARACNe-GTEx, ReMap, DoRothEA confidence C]

Target: Irak2
Identifier: Q8CFA1
Protein name: Interleukin-1 receptor-associated kinase-like 2